Pentose phosphate pathway in Chlamydomonas reinhardtii

Class: Carbohydrate degradation. Proteins placed by automatic annotation (unreviewed entries).

Sub-pathway: D-ribose 5-phosphate from D-ribulose 5-phosphate (non-oxidative stage)
Step 1 of 1: ribose-5-phosphate isomerase (EC 5.3.1.6). Genes: CHLRE_07g314600v5 (A8I668), CHLRE_03g187450v5 (A8IRQ1)
  aldehydo-D-ribose 5-phosphate = D-ribulose 5-phosphate [RHEA:14657]

Sub-pathway: D-glyceraldehyde 3-phosphate and beta-D-fructose 6-phosphate from D-ribose 5-phosphate and D-xylulose 5-phosphate (non-oxidative stage)
Step 2 of 3: transaldolase (EC 2.2.1.2). Genes: CHLRE_01g032650v5 (A8HQP0)
  D-sedoheptulose 7-phosphate + D-glyceraldehyde 3-phosphate = D-erythrose 4-phosphate + beta-D-fructose 6-phosphate [RHEA:17053]

Sub-pathway: D-ribulose 5-phosphate from D-glucose 6-phosphate (oxidative stage)
Step 1 of 3: glucose-6-phosphate dehydrogenase (NADP(+)) (EC 1.1.1.49); glucose-6-phosphate dehydrogenase [NAD(P)(+)] (EC 1.1.1.363). Genes: CHLRE_08g378150v5 (A0A2K3DHV5)
  D-glucose 6-phosphate + NADP(+) = 6-phospho-D-glucono-1,5-lactone + NADPH + H(+) [RHEA:15841]
Step 2 of 3: 6-phosphogluconolactonase (EC 3.1.1.31). Genes: CHLRE_01g034400v5 (A0A2K3E6Y0)
  6-phospho-D-glucono-1,5-lactone + H2O = 6-phospho-D-gluconate + H(+) [RHEA:12556]
Step 3 of 3: phosphogluconate dehydrogenase (NADP(+)-dependent, decarboxylating) (EC 1.1.1.44). Genes: CHLRE_12g526800v5 (A8J5F7), gnd (Q8SAQ6)
  6-phospho-D-gluconate + NADP(+) = D-ribulose 5-phosphate + CO2 + NADPH [RHEA:10116]

Not placed at a step:
Other members. Genes: CHLRE_17g728900v5 (A0A2K3CQU5), CHLRE_08g370650v5 (A0A2K3DH97)
